Organism: Capsicum annuum
Source: MapMan bin assignment (PLAZA 5.0)

6-4-type photolyase (1):
CAN.G303.78

Class II photolyase (1):
CAN.G630.67

MapMan bin: DNA damage response > photoreactivation
Identifier: 14.9
Parent bin: DNA damage response
Child terms with annotated genes: DNA damage response > photoreactivation > 6-4-type photolyase (UVR3) (1); DNA damage response > photoreactivation > class II photolyase (PHR1) (1)
